# Monobactam biosynthesis - Malassezia vespertilionis
KEGG pathway mves00261
Organism: Malassezia vespertilionis (Eukaryotes > Fungi > Basidiomycetes > Malasseziomycetes)
Genes are placed on KEGG's reference pathway by orthology. The organism may not use every step.
Only part of this genome's gene assignments is listed here.
Class: Metabolism > Biosynthesis of other secondary metabolites

Monobactams are beta-lactam antibiotics containing a monocyclic beta-lactam nucleus, which is structurally different from penicillin and cephalosporin core structures with another fused ring. This diagram shows biosynthesis of nocardicin A, a naturally occurring monobactam, via the pentapeptide formed by condensation of L-4-hydroxyphenylglycine (L-pHPG), L-arginine and L-serine. Other naturally occurring monobactams are also shown but the biosynthetic pathway is not yet fully characterized. Sulfazecin and other 3-aminomonobactamic acid derivatives are derived from serine or threonine, and tabtoxinine-beta-lactam is a phytotoxin. Aztreonam, a synthetic monobactam originally isolated as SQ 26,180 from Chromobacterium violaceum, is the first clinically used monobactam.

Reactions
* L-Aspartate => 4-Phospho-L-aspartate. ATP + L-Aspartate <=> ADP + 4-Phospho-L-aspartate (R00480, EC 2.7.2.4). Catalysed by aspartate kinase: HOM3 (80900715).
* Sulfate => Adenylyl sulfate. ATP + Sulfate <=> Diphosphate + Adenylyl sulfate (R00529, EC 2.7.7.4). Catalysed by sulfate adenylyltransferase: MET3 (80902168).

Other genes on the map
* HOM2 (80901390): aspartate-semialdehyde dehydrogenase [K00133; EC 1.2.1.11]
